One subsystem of mmsyn_V5_bmb_sw_exnh3_04 (SystemsBioinformatics/ecmtool), a genome-scale metabolic model of synthetic bacterium JCVI-Syn3A: 21 reactions and 6 genes.
The model file names no subsystems; reactions are grouped by the subsystem or pathway that their identifiers have in BiGG, VMH, KEGG or MetaCyc, so a group may be only a fragment of its pathway.

- H+ [cytosol] + L-Lactate [cytosol] -> H+ [extracellular space] + L-Lactate [extracellular space]. L lactate reversible transport via proton symport, no gene assigned.
- H+ [cytosol] + Pyruvate [cytosol] -> H+ [extracellular space] + Pyruvate [extracellular space]. PYRt2r, no gene assigned.
- Glycerol [extracellular space] -> Glycerol [cytosol]. Glycerol transport via channel, no gene assigned.
- Acetaldehyde [cytosol] -> Acetaldehyde [extracellular space]. Acetaldehyde reversible transport, no gene assigned.
- Formate [cytosol] -> Formate [extracellular space]. Formate transport via diffusion, no gene assigned.
- ATP [cytosol] + H2O [cytosol] + Nicotinate [extracellular space] -> ADP [cytosol] + H+ [cytosol] + Nicotinate [cytosol] + Phosphate [cytosol]. NACabc, encoded by MMSYN1_0641 and MMSYN1_0642 and MMSYN1_0643 and MMSYN1_0314.
- Guanine [extracellular space] + H+ [extracellular space] -> Guanine [cytosol] + H+ [cytosol]. GUAt2, no gene assigned.
- Sodium [extracellular space] -> Sodium [cytosol]. Sodium transport (uniport), no gene assigned.
- H+ [extracellular space] + Sodium [cytosol] -> H+ [cytosol] + Sodium [extracellular space]. NAt3, no gene assigned.
- H+ [extracellular space] -> H+ [cytosol]. Proton diffusion, no gene assigned.
- L-Arginine [extracellular space] + H+ [extracellular space] -> L-Arginine [cytosol] + H+ [cytosol]. L arganine reversible transport via proton symport, encoded by MMSYN1_0876 or MMSYN1_0878.
- L-Cysteine [extracellular space] + H+ [extracellular space] -> L-Cysteine [cytosol] + H+ [cytosol]. L cysteine reversible transport via proton symport, encoded by MMSYN1_0876 or MMSYN1_0878.
- Glycine [extracellular space] + H+ [extracellular space] -> Glycine [cytosol] + H+ [cytosol]. Glycine reversible transport via proton symport, encoded by MMSYN1_0876 or MMSYN1_0878.
- L-Alanine [extracellular space] + H+ [extracellular space] -> L-Alanine [cytosol] + H+ [cytosol]. L alanine reversible transport via proton symport, encoded by MMSYN1_0876 or MMSYN1_0878.
- L-Glutamine [extracellular space] + H+ [extracellular space] -> L-Glutamine [cytosol] + H+ [cytosol]. L glutamine reversible transport via proton symport, encoded by MMSYN1_0876 or MMSYN1_0878.
- H+ [extracellular space] + L-Lysine [extracellular space] -> H+ [cytosol] + L-Lysine [cytosol]. L lysine reversible transport via proton symport, encoded by MMSYN1_0876 or MMSYN1_0878.
- H+ [extracellular space] + L-Proline [extracellular space] -> H+ [cytosol] + L-Proline [cytosol]. L proline reversible transport via proton symport, encoded by MMSYN1_0876 or MMSYN1_0878.
- H+ [extracellular space] + L-Methionine [extracellular space] -> H+ [cytosol] + L-Methionine [cytosol]. L methionine reversible transport via proton symport, encoded by MMSYN1_0876 or MMSYN1_0878.
- O2 [extracellular space] -> O2 [cytosol]. O2 transport  diffusion, no gene assigned.
- CO2 [cytosol] -> CO2 [extracellular space]. CO2 transporter via diffusion, no gene assigned.
- H2O [cytosol] -> H2O [extracellular space]. H2O transport via diffusion, no gene assigned.

Genes: MMSYN1_0641, MMSYN1_0642, MMSYN1_0643, MMSYN1_0314, MMSYN1_0876, MMSYN1_0878

Subsystem: Transport, extracellular